Organism: Salvia bowleyana
Source: MapMan bin assignment (PLAZA 5.0)

Genes assigned to this bin (2):
- SalBow5G3863
- SalBow7G4677

MapMan bin: Cytoskeleton organisation > actin and tubulin folding > CCT chaperonin folding complex > subunit zeta (CCT6)
Identifier: 20.3.1.6
Parent bin: Cytoskeleton organisation > actin and tubulin folding > CCT chaperonin folding complex
